CELA2B: predicted functional interactions
Reactome functional interaction network. Organism: Homo sapiens.

- CELA2B has a predicted functional interaction (classifier score) with CELA2A (0.96), CTRC (0.91).